Glycolysis in Alteracholeplasma palmae J233

Genome GCF_000968055.1 (Mycoplasmota); 10 of 18 orthologous groups present.

- Pgi, Glucose-6-phosphate isomerase (COG0166; EC 5.3.1.9): BN854_RS00600 (WP_026654513.1, 433 aa)
  alpha-D-glucose 6-phosphate = beta-D-fructose 6-phosphate
- PfkA, 6-phosphofructokinase, ATP- or PPi-dependent (COG0205; EC 2.7.1.11;EC 2.7.1.90): BN854_RS05965 (WP_030003641.1, 316 aa), BN854_RS05980 (WP_030003644.1, 414 aa)
  beta-D-fructose 6-phosphate + ATP = beta-D-fructose 1,6-bisphosphate + ADP + H(+); beta-D-fructose 6-phosphate + diphosphate = beta-D-fructose 1,6-bisphosphate + phosphate + H(+)
- RbsK, 6-phosphofructokinase, ribokinase family (COG0524; EC 2.7.1.11): BN854_RS03170 (WP_026658112.1, 340 aa), BN854_RS03180 (WP_026658121.1, 340 aa)
  beta-D-fructose 6-phosphate + ATP = beta-D-fructose 1,6-bisphosphate + ADP + H(+)
- Fba, Fructose bisphosphate aldolase, class II (COG0191; EC 4.1.2.13): BN854_RS07150 (WP_030003863.1, 287 aa)
  beta-D-fructose 1,6-bisphosphate = D-glyceraldehyde 3-phosphate + dihydroxyacetone phosphate
- TpiA, Triosephosphate isomerase (COG0149; EC 5.3.1.1): BN854_RS01230 (WP_026655402.1, 255 aa)
  D-glyceraldehyde 3-phosphate = dihydroxyacetone phosphate
- GapA, Glyceraldehyde-3-phosphate dehydrogenase (COG0057; EC 1.2.1.12): BN854_RS01375 (WP_026655613.1, 336 aa)
  D-glyceraldehyde 3-phosphate + phosphate + NAD(+) = (2R)-3-phospho-glyceroyl phosphate + NADH + H(+)
- Pgk, 3-phosphoglycerate kinase (COG0126; EC 2.7.2.3): BN854_RS01215 (WP_026655381.1, 398 aa)
  (2R)-3-phosphoglycerate + ATP = (2R)-3-phospho-glyceroyl phosphate + ADP
- GpmI, Phosphoglycerate mutase, BPG-independent (COG0696; EC 5.4.2.12): BN854_RS05090 (WP_026660717.1, 509 aa)
  (2R)-2-phosphoglycerate = (2R)-3-phosphoglycerate
- Eno, Enolase (COG0148; EC 4.2.1.11): BN854_RS05075 (WP_026660709.1, 431 aa)
  (2R)-2-phosphoglycerate = phosphoenolpyruvate + H2O
- PykF, Pyruvate kinase (COG0469; EC 2.7.1.40): BN854_RS05960 (WP_030003640.1, 448 aa)
  pyruvate + ATP = phosphoenolpyruvate + ADP + H(+)
Not found in this genome: Glk (COG0837), Hxk (COG5026), OxdD (COG2140), Pfk2 (COG4809), Fba1 (COG3588), FbaB (COG1830), GpmA (COG0588), ApgM (COG3635)
